Chromatin organisation > post-translational histone modification > histone deacetylation > HD1 histone deacetylase family > class-I histone deacetylase activities > SNL-HDA19 histone deacetylase complex > associated component HDC1/Rxt3
Schrenkiella parvula, MapMan bin assignment (PLAZA 5.0)

Identifier: 12.3.2.1.1.2.5
Parent bin: Chromatin organisation > post-translational histone modification > histone deacetylation > HD1 histone deacetylase family > class-I histone deacetylase activities > SNL-HDA19 histone deacetylase complex

Genes assigned to this bin (1):
- Sp6g34450
